# Protein biosynthesis > aminoacyl-tRNA synthetase activities > glycine-tRNA ligase

Organism: Ceratophyllum demersum
Source: MapMan bin assignment (PLAZA 5.0)

Genes assigned to this bin (1):
- CDE08G1318

Identifier: 17.2.9
Parent bin: Protein biosynthesis > aminoacyl-tRNA synthetase activities
